Carbohydrate-active enzymes of one genome, by CAZy family (locus or protein name [GenBank protein]).
Glycoside Hydrolases (GH) in 50 proteins; GlycosylTransferases (GT) in 38 proteins; Polysaccharide Lyases (PL) in 1 proteins; Carbohydrate Esterases (CE) in 3 proteins; Auxiliary Activitys (AA) in 2 proteins; Carbohydrate-Binding Modules (CBM) in 19 proteins

GH1 (1): J4N38_16020 (AscB) [USD48429.1]
GH3 (3): J4N38_16395 [USD48437.1]; J4N38_17765 [USD48136.1]; J4N38_02755 (NagZ) [USD46088.1]
GH4 (1): J4N38_03080 [USD46145.1]
GH5 (1): J4N38_03120 [USD46153.1]
GH9 (1): J4N38_13010 [USD45122.1]
GH13 (8): J4N38_16560 [USD47921.1]; J4N38_17600 [USD48105.1]; J4N38_17730 [USD48129.1]; J4N38_20970 [USD47496.1]; J4N38_18050 [USD48190.1]; J4N38_17775 [USD48138.1]; J4N38_21465 [USD47583.1]; J4N38_11915 (TreC) [USD44919.1]
GH18+CBM5 (1): J4N38_21990 [USD47683.1]
GH18+CBM73 (1): J4N38_18745 [USD48315.1]
GH19+CBM5 (1): J4N38_03440 [USD46215.1]
GH20 (2): J4N38_03695 [USD46260.1]; J4N38_13020 [USD45124.1]
GH23 (5): J4N38_03625 (MltF) [USD46247.1]; J4N38_02795 (SltY) [USD46096.1]; J4N38_02830 [USD46103.1]; J4N38_01900 (MltC) [USD45927.1]; J4N38_11135 [USD44790.1]
GH23+CBM50+CBM50+CBM50 (1): J4N38_12020 [USD44940.1]
GH32 (2): J4N38_17725 [USD48128.1]; J4N38_10630 [USD44698.1]
GH36 (1): J4N38_04845 [USD46477.1]
GH38 (2): J4N38_16555 [USD47920.1]; J4N38_10765 [USD44723.1]
GH63 (1): J4N38_17770 [USD48137.1]
GH65 (1): J4N38_17705 [USD48124.1]
GH73 (1): J4N38_11450 (FlgJ) [USD44832.1]
GH77 (1): J4N38_16370 (MalQ) [USD47891.1]
GH92 (3): J4N38_15325 [USD45512.1]; J4N38_15320 [USD45511.1]; J4N38_15315 [USD45510.1]
GH94 (1): J4N38_13025 [USD45125.1]
GH102 (1): J4N38_03365 (MltA) [USD46200.1]
GH103 (1): J4N38_10570 [USD44686.1]
GH171 (1): J4N38_16400 [USD47895.1]
GHnc (4): J4N38_13710 [USD47169.1]; J4N38_08210 [USD47117.1]; J4N38_04775 (MltG) [USD46464.1]; J4N38_11840 [USD44908.1]
GT1 (2): J4N38_02135 [USD45970.1]; J4N38_02300 [USD45999.1]
GT2 (6): J4N38_00675 [USD45719.1]; J4N38_00885 [USD45759.1]; J4N38_00720 [USD45728.1]; J4N38_09105 [USD44413.1]; J4N38_08515 [USD44307.1]; J4N38_09990 [USD44575.1]
GT4 (7): J4N38_21400 [USD48509.1]; J4N38_00770 [USD47049.1]; J4N38_21425 [USD48510.1]; J4N38_08510 [USD44306.1]; J4N38_08470 [USD44298.1]; J4N38_08480 [USD44300.1]; J4N38_08475 [USD44299.1]
GT5 (1): J4N38_10410 (GlgA) [USD44655.1]
GT9 (3): J4N38_00750 (WaaF) [USD45734.1]; J4N38_00680 [USD45720.1]; J4N38_00670 [USD45718.1]
GT19 (1): J4N38_12065 (LpxB) [USD44949.1]
GT25 (2): J4N38_00725 [USD45729.1]; J4N38_00760 [USD45736.1]
GT26 (1): J4N38_21390 [USD48508.1]
GT28 (1): J4N38_12535 (MurG) [USD45035.1]
GT30 (1): J4N38_00735 (WaaA) [USD45731.1]
GT32 (1): J4N38_00740 [USD45732.1]
GT35 (1): J4N38_16365 [USD47890.1]
GT51 (2): J4N38_14745 [USD45417.1]; J4N38_13075 (MrcB) [USD45134.1]
GT100 (1): J4N38_00865 (fragment) [USD45755.1]
GT119 (2): J4N38_11835 (RodA) [USD44907.1]; J4N38_12540 (FtsW) [USD45036.1]
GT121 (3): J4N38_00765 [USD45737.1]; J4N38_20860 [USD47474.1]; J4N38_08490 [USD44302.1]
GTnc (3): J4N38_00875 [USD45757.1]; J4N38_00745 [USD45733.1]; J4N38_08500 [USD44304.1]
PLnc (1): J4N38_21380 [USD47570.1]
CE4 (1): J4N38_22300 (PuuE) [USD47743.1]
CE9 (1): J4N38_03720 (NagA) [USD46265.1]
CE11 (1): J4N38_12510 (LpxC) [USD45030.1]
AA10 (1): J4N38_19575 [USD47236.1]
AA10+CBM5 (1): J4N38_09920 [USD44561.1]
CBM5+CBM5 (1): J4N38_16475 [USD47907.1]
CBM5+CBM73+GH18 (1): J4N38_12245 [USD44983.1]
CBM12 (1): J4N38_09965 [USD44570.1]
CBM13 (1): J4N38_07965 [USD47039.1]
CBM41+CBM48+GH13+GH13 (1): J4N38_17300 (PulA) [USD48055.1]
CBM48+GH13 (2): J4N38_16375 (GlgB) [USD47892.1]; J4N38_21365 (GlgX) [USD47567.1]
CBM50 (3): J4N38_17215 [USD48452.1]; J4N38_18090 [USD48196.1]; J4N38_13380 (NlpD) [USD45188.1]
CBM50+CBM50+CBM50 (1): J4N38_01465 [USD45853.1]
CBM73 (1): J4N38_09980 [USD44573.1]

The entry described above is Vibrio sp. SCSIO 43145.